Porphyrin metabolism - Peptacetobacter hiranonis
KEGG pathway phx00860
Organism: Peptacetobacter hiranonis (Prokaryotes > Bacteria > Clostridia > Peptacetobacter)
Derived from the reference map by orthology, which does not show that the pathway is active here.
Class: Metabolism > Metabolism of cofactors and vitamins

[Cobalamin biosynthesis, anaerobic, uroporphyrinogen III => sirohydrochlorin => cobyrinate a,c-diamide (module M00924, complete in this genome)]
1) Uroporphyrinogen III => Precorrin 2. 2 S-Adenosyl-L-methionine + Uroporphyrinogen III <=> 2 S-Adenosyl-L-homocysteine + Precorrin 2 (R03194, EC 2.1.1.107). Catalysed by uroporphyrinogen III methyltransferase / synthase: nasF (KGNDJEFE_00491).
2) Precorrin 2 => Sirohydrochlorin. Precorrin 2 + NAD+ <=> Sirohydrochlorin + NADH + H+ (R03947, EC 1.3.1.76). Catalysed by precorrin-2 dehydrogenase: cysG (KGNDJEFE_00436).
3) Sirohydrochlorin => Cobalt-sirohydrochlorin. Sirohydrochlorin + Cobalt ion <=> Cobalt-sirohydrochlorin + 2 H+ (R05807, EC 4.99.1.3). Catalysed by sirohydrochlorin cobaltochelatase: cbiK (KGNDJEFE_00488).
4) Cobalt-sirohydrochlorin => Cobalt-factor III. Cobalt-sirohydrochlorin + S-Adenosyl-L-methionine <=> Cobalt-factor III + S-Adenosyl-L-homocysteine (R05808, EC 2.1.1.151). Catalysed by precorrin-2/cobalt-factor-2 C20-methyltransferase: cbiL (KGNDJEFE_00489).
5) Cobalt-factor III => Cobalt-precorrin 4. S-Adenosyl-L-methionine + Cobalt-factor III + Reduced acceptor <=> S-Adenosyl-L-homocysteine + Cobalt-precorrin 4 + Acceptor (R11580, EC 2.1.1.272). Catalysed by precorrin-3B C17-methyltransferase / cobalt-factor III methyltransferase: cbiH (KGNDJEFE_00486).
6) Cobalt-precorrin 4 => Cobalt-precorrin 5A. Cobalt-precorrin 4 + S-Adenosyl-L-methionine <=> Cobalt-precorrin 5A + S-Adenosyl-L-homocysteine (R05810, EC 2.1.1.271). Catalysed by precorrin-4/cobalt-precorrin-4 C11-methyltransferase: cbiF (KGNDJEFE_00484).
7) Cobalt-precorrin 5A => Cobalt-precorrin 5B. Cobalt-precorrin 5A + H2O <=> Cobalt-precorrin 5B + Acetaldehyde (R07772, EC 3.7.1.12). Catalysed by cobalt-precorrin 5A hydrolase: cbiG (KGNDJEFE_00485).
8) Cobalt-precorrin 5B => Cobalt-precorrin 6. Cobalt-precorrin 5B + S-Adenosyl-L-methionine <=> Cobalt-precorrin 6 + S-Adenosyl-L-homocysteine (R07773, EC 2.1.1.195). Catalysed by cobalt-precorrin-5B (C1)-methyltransferase: cbiD (KGNDJEFE_00481).
9) Cobalt-precorrin 6 => Cobalt-dihydro-precorrin 6. Cobalt-precorrin 6 + NADH + H+ <=> Cobalt-dihydro-precorrin 6 + NAD+ (R05812, EC 1.3.1.106). Catalysed by precorrin-6A/cobalt-precorrin-6A reductase: cbiJ (KGNDJEFE_00487).
10) Cobalt-dihydro-precorrin 6 => Cobalt-precorrin 7. Cobalt-dihydro-precorrin 6 + S-Adenosyl-L-methionine <=> Cobalt-precorrin 7 + S-Adenosyl-L-homocysteine + CO2 (R07774, EC 2.1.1.196). Catalysed by cobalt-precorrin-6B (C15)-methyltransferase: cbiT (KGNDJEFE_00483).
11) Cobalt-precorrin 7 => Cobalt-precorrin 8. Cobalt-precorrin 7 + S-Adenosyl-L-methionine <=> Cobalt-precorrin 8 + S-Adenosyl-L-homocysteine (R07775, EC 2.1.1.289). Catalysed by cobalt-precorrin-7 (C5)-methyltransferase: cbiE (KGNDJEFE_00482).
12) Cobalt-precorrin 8 <=> Cobyrinate (R05814, EC 5.4.99.60). Catalysed by precorrin-8X/cobalt-precorrin-8 methylmutase: cbiC (KGNDJEFE_00480).
13) Cobyrinate => Cob(II)yrinate a,c diamide. Cobyrinate + 2 L-Glutamine + 2 ATP + 2 H2O <=> Cob(II)yrinate a,c diamide + 2 L-Glutamate + 2 ADP + 2 Orthophosphate (R05815, EC 6.3.5.11). Catalysed by cobyrinic acid a,c-diamide synthase: cbiA (KGNDJEFE_00476).

[Cobalamin biosynthesis, cobyrinate a,c-diamide => cobalamin (module M00122, partly present)]
1) Cob(II)yrinate a,c diamide => Adenosyl cobyrinate a,c diamide. Reaction R12184. No gene is listed for this step.
2) Adenosyl cobyrinate a,c diamide => Adenosyl cobyrinate hexaamide. Adenosyl cobyrinate a,c diamide + 4 L-Glutamine + 4 ATP + 4 H2O <=> Adenosyl cobyrinate hexaamide + 4 L-Glutamate + 4 Orthophosphate + 4 ADP (R05225, EC 6.3.5.10). Catalysed by adenosylcobyric acid synthase: cobQ (KGNDJEFE_00475).
3) Adenosyl cobyrinate hexaamide => Adenosyl cobinamide. ATP + Adenosyl cobyrinate hexaamide + (R)-1-Aminopropan-2-ol <=> ADP + Orthophosphate + Adenosyl cobinamide (R07302, EC 6.3.1.10). Catalysed by adenosylcobinamide-phosphate synthase: cobD_1 (KGNDJEFE_00477).
4) Adenosyl cobinamide => Adenosyl cobinamide phosphate. Adenosyl cobinamide + ATP <=> Adenosyl cobinamide phosphate + ADP (R05221, EC 2.7.1.156). Catalysed by adenosylcobinamide kinase / adenosylcobinamide-phosphate guanylyltransferase: cobU (KGNDJEFE_02265). Alternatively: Adenosyl cobinamide + GTP <=> Adenosyl cobinamide phosphate + GDP (R06558, EC 2.7.1.156). Catalysed by adenosylcobinamide kinase / adenosylcobinamide-phosphate guanylyltransferase: cobU.
* Alternative to steps 3-4: Adenosyl cobyrinate hexaamide => Adenosyl cobinamide phosphate. Adenosyl cobyrinate hexaamide + D-1-Aminopropan-2-ol O-phosphate + ATP <=> Adenosyl cobinamide phosphate + ADP + Orthophosphate (R06529, EC 6.3.1.10). Catalysed by adenosylcobinamide-phosphate synthase: cobD_1.
5) Adenosyl cobinamide phosphate => Adenosine-GDP-cobinamide. Adenosyl cobinamide phosphate + GTP <=> Adenosine-GDP-cobinamide + Diphosphate (R05222, EC 2.7.7.62). Catalysed by adenosylcobinamide kinase / adenosylcobinamide-phosphate guanylyltransferase: cobU.
6) New starting compound: Dimethylbenzimidazole => N1-(5-Phospho-alpha-D-ribosyl)-5,6-dimethylbenzimidazole. Nicotinate D-ribonucleotide + Dimethylbenzimidazole <=> Nicotinate + N1-(5-Phospho-alpha-D-ribosyl)-5,6-dimethylbenzimidazole + H+ (R04148, EC 2.4.2.21). Catalysed by nicotinate-nucleotide--dimethylbenzimidazole phosphoribosyltransferase: cobT (KGNDJEFE_02266).
7) N1-(5-Phospho-alpha-D-ribosyl)-5,6-dimethylbenzimidazole => alpha-Ribazole. N1-(5-Phospho-alpha-D-ribosyl)-5,6-dimethylbenzimidazole + H2O <=> alpha-Ribazole + Orthophosphate (R04594, EC 3.1.3.73). Catalysed by alpha-ribazole phosphatase: pspA_2 (KGNDJEFE_02263).
8) Adenosine-GDP-cobinamide + alpha-Ribazole => Cobamide coenzyme. Cobamide coenzyme + GMP <=> Adenosine-GDP-cobinamide + alpha-Ribazole (R05223, EC 2.7.8.26). Catalysed by adenosylcobinamide-GDP ribazoletransferase: cobS (KGNDJEFE_02264).

[Cobalamin biosynthesis, aerobic, uroporphyrinogen III => precorrin 2 => cobyrinate a,c-diamide (module M00925, partly present)]
1) Uroporphyrinogen III => Precorrin 2. Reaction R03194 (nasF), as in step 1 of module M00924.
2) Precorrin 2 => Precorrin 3A. S-Adenosyl-L-methionine + Precorrin 2 <=> S-Adenosyl-L-homocysteine + Precorrin 3A + H+ (R03948, EC 2.1.1.130). Catalysed by precorrin-2/cobalt-factor-2 C20-methyltransferase: cbiL.
3) Precorrin 3A => Precorrin 3B. Reaction R05217. No gene is listed for this step.
4) Precorrin 3B => Precorrin 4. S-Adenosyl-L-methionine + Precorrin 3B <=> S-Adenosyl-L-homocysteine + Precorrin 4 (R05180, EC 2.1.1.131). Catalysed by precorrin-3B C17-methyltransferase / cobalt-factor III methyltransferase: cbiH.
5) Precorrin 4 => Precorrin 5. S-Adenosyl-L-methionine + Precorrin 4 <=> S-Adenosyl-L-homocysteine + Precorrin 5 (R05181, EC 2.1.1.133). Catalysed by precorrin-4/cobalt-precorrin-4 C11-methyltransferase: cbiF.
6) Precorrin 5 => Precorrin 6X. Reaction R05219. No gene is listed for this step.
7) Precorrin 6X => Precorrin 6Y. Precorrin 6Y + NADP+ <=> Precorrin 6X + NADPH + H+ (R05150, EC 1.3.1.54). Catalysed by precorrin-6A/cobalt-precorrin-6A reductase: cbiJ.
8) Precorrin 6Y => Precorrin 8X. Reaction R05149. No gene is listed for this step.
9) Precorrin 8X <=> Hydrogenobyrinate (R05177, EC 5.4.99.61). Catalysed by precorrin-8X/cobalt-precorrin-8 methylmutase: cbiC.
10) Hydrogenobyrinate => Hydrogenobyrinate a,c diamide. Hydrogenobyrinate + 2 L-Glutamine + 2 ATP + 2 H2O <=> Hydrogenobyrinate a,c diamide + 2 Orthophosphate + 2 L-Glutamate + 2 ADP (R05224, EC 6.3.5.9). Catalysed by cobyrinic acid a,c-diamide synthase: cbiA.
11) Hydrogenobyrinate a,c diamide => Cob(II)yrinate a,c diamide. Reaction R05227. No gene is listed for this step.

[Siroheme biosynthesis, glutamyl-tRNA => siroheme (module M00846, partly present)]
1) L-Glutamyl-tRNA(Glu) => (S)-4-Amino-5-oxopentanoate. Reaction R04109. No gene is listed for this step.
2) (S)-4-Amino-5-oxopentanoate => 5-Aminolevulinate. Reaction R02272. No gene is listed for this step.
3) 5-Aminolevulinate => Porphobilinogen. 2 5-Aminolevulinate <=> Porphobilinogen + 2 H2O (R00036, EC 4.2.1.24). Catalysed by porphobilinogen synthase: hemB (KGNDJEFE_01185).
4) Porphobilinogen => Hydroxymethylbilane. 4 Porphobilinogen + H2O <=> Hydroxymethylbilane + 4 Ammonia (R00084, EC 2.5.1.61). Catalysed by hydroxymethylbilane synthase: hemC (KGNDJEFE_00490).
5) Hydroxymethylbilane => Uroporphyrinogen III. Hydroxymethylbilane <=> Uroporphyrinogen III + H2O (R03165, EC 4.2.1.75). Catalysed by uroporphyrinogen III methyltransferase / synthase: nasF.
6) Uroporphyrinogen III => Precorrin 2. Reaction R03194 (nasF), as in step 1 of module M00924.
7) Precorrin 2 => Sirohydrochlorin. Reaction R03947 (cysG), as in step 2 of module M00924.
8) Sirohydrochlorin => Siroheme. Reaction R02864. No gene is listed for this step.

[Further reactions]
* L-Threonine => L-Threonine O-3-phosphate. L-Threonine + ATP <=> L-Threonine O-3-phosphate + ADP (R06531, EC 2.7.1.177). Catalysed by L-threonine kinase: pduX (KGNDJEFE_00479).
* L-Threonine O-3-phosphate => D-1-Aminopropan-2-ol O-phosphate. L-Threonine O-3-phosphate <=> D-1-Aminopropan-2-ol O-phosphate + CO2 (R06530, EC 4.1.1.81). Catalysed by threonine-phosphate decarboxylase: cobD_2 (KGNDJEFE_00478), cobD_3 (KGNDJEFE_00787).

[Modules complete in this genome]
* Cobalamin biosynthesis, anaerobic, uroporphyrinogen III => sirohydrochlorin => cobyrinate a,c-diamide (M00924)
